DNA replication in Brevibacterium siliguriense

Class: Genetic information processing. Proteins placed by automatic annotation (unreviewed entries).

Member: ribonucleoside-diphosphate reductase (EC 1.17.4.1). Genes: SAMN04489752_1512 (A0A1H1RFZ4), SAMN04489752_1513 (A0A1H1RG97)
  a 2'-deoxyribonucleoside 5'-diphosphate + [thioredoxin]-disulfide + H2O = a ribonucleoside 5'-diphosphate + [thioredoxin]-dithiol [RHEA:23252]
